Pavir.6KG070500 targets (part 2 of 2)
Panicum virgatum, PlantRegMap

Genes with the motif in their promoter, continued:
Pavir.5NG157100, Pavir.5NG159600, Pavir.5NG173000, Pavir.5NG185000, Pavir.5NG192000, Pavir.5NG192200, Pavir.5NG193200, Pavir.5NG194300, Pavir.5NG198400, Pavir.5NG198900, Pavir.5NG206600, Pavir.5NG212500, Pavir.5NG220500, Pavir.5NG220900, Pavir.5NG224700, Pavir.5NG226500, Pavir.5NG232500, Pavir.5NG232600, Pavir.5NG233000, Pavir.5NG235900, Pavir.5NG240100, Pavir.5NG256900, Pavir.5NG260700, Pavir.5NG266300, Pavir.5NG273900,
Pavir.5NG274200, Pavir.5NG276200, Pavir.5NG277200, Pavir.5NG283500, Pavir.5NG290700, Pavir.5NG291400, Pavir.5NG292500, Pavir.5NG293100, Pavir.5NG307800, Pavir.5NG312500, Pavir.5NG318600, Pavir.5NG332200, Pavir.5NG333400, Pavir.5NG336100, Pavir.5NG341200, Pavir.5NG343400, Pavir.5NG344400, Pavir.5NG345400, Pavir.5NG345500, Pavir.5NG357800, Pavir.5NG358500, Pavir.5NG359100, Pavir.5NG360600, Pavir.5NG364300, Pavir.5NG365100,
Pavir.5NG366900, Pavir.5NG374800, Pavir.5NG376500, Pavir.5NG377300, Pavir.5NG388000, Pavir.5NG394700, Pavir.5NG396300, Pavir.5NG397400, Pavir.5NG404600, Pavir.5NG412000, Pavir.5NG426200, Pavir.5NG427500, Pavir.5NG432700, Pavir.5NG440800, Pavir.5NG447800, Pavir.5NG448500, Pavir.5NG455400, Pavir.5NG459000, Pavir.5NG460600, Pavir.5NG471200, Pavir.5NG482700, Pavir.5NG483500, Pavir.5NG486800, Pavir.5NG491900, Pavir.5NG493300,
Pavir.5NG499500, Pavir.5NG512300, Pavir.5NG513700, Pavir.5NG522300, Pavir.5NG527600, Pavir.5NG543200, Pavir.5NG545700, Pavir.5NG549000, Pavir.5NG550100, Pavir.5NG552300, Pavir.5NG553700, Pavir.5NG557000, Pavir.5NG559300, Pavir.5NG563100, Pavir.5NG569900, Pavir.5NG589300, Pavir.5NG592000, Pavir.5NG598900, Pavir.5NG609400, Pavir.5NG625300, Pavir.5NG629700, Pavir.5NG643300, Pavir.5NG649000, Pavir.6KG004600, Pavir.6KG010800,
Pavir.6KG012200, Pavir.6KG015600, Pavir.6KG020600, Pavir.6KG020800, Pavir.6KG033700, Pavir.6KG035500, Pavir.6KG036900, Pavir.6KG051800, Pavir.6KG057100, Pavir.6KG060800, Pavir.6KG069300, Pavir.6KG076200, Pavir.6KG078500, Pavir.6KG081800, Pavir.6KG095500, Pavir.6KG097500, Pavir.6KG106500, Pavir.6KG117800, Pavir.6KG120000, Pavir.6KG121300, Pavir.6KG123100, Pavir.6KG123300, Pavir.6KG129600, Pavir.6KG134500, Pavir.6KG139200,
Pavir.6KG140200, Pavir.6KG152500, Pavir.6KG153500, Pavir.6KG163600, Pavir.6KG164500, Pavir.6KG169600, Pavir.6KG170800, Pavir.6KG171700, Pavir.6KG177700, Pavir.6KG178900, Pavir.6KG179800, Pavir.6KG180500, Pavir.6KG181600, Pavir.6KG189900, Pavir.6KG197000, Pavir.6KG200200, Pavir.6KG208400, Pavir.6KG211300, Pavir.6KG217900, Pavir.6KG220900, Pavir.6KG222700, Pavir.6KG224900, Pavir.6KG225800, Pavir.6KG231800, Pavir.6KG237600,
Pavir.6KG260700, Pavir.6KG268100, Pavir.6KG269300, Pavir.6KG279000, Pavir.6KG281900, Pavir.6KG287300, Pavir.6KG287800, Pavir.6KG289000, Pavir.6KG293500, Pavir.6KG294500, Pavir.6KG318500, Pavir.6KG323700, Pavir.6KG326300, Pavir.6KG330300, Pavir.6KG331200, Pavir.6KG350600, Pavir.6KG350700, Pavir.6KG357800, Pavir.6KG359800, Pavir.6KG375900, Pavir.6KG377900, Pavir.6KG381800, Pavir.6KG382700, Pavir.6KG388600, Pavir.6KG389900,
Pavir.6KG390400, Pavir.6KG391100, Pavir.6KG401100, Pavir.6KG407700, Pavir.6KG408100, Pavir.6KG409100, Pavir.6NG003500, Pavir.6NG007300, Pavir.6NG012100, Pavir.6NG021200, Pavir.6NG032500, Pavir.6NG032600, Pavir.6NG034500, Pavir.6NG034600, Pavir.6NG036200, Pavir.6NG038800, Pavir.6NG039700, Pavir.6NG044300, Pavir.6NG047700, Pavir.6NG051000, Pavir.6NG051400, Pavir.6NG052400, Pavir.6NG059600, Pavir.6NG074400, Pavir.6NG074500,
Pavir.6NG083200, Pavir.6NG086400, Pavir.6NG087300, Pavir.6NG098300, Pavir.6NG099700, Pavir.6NG101000, Pavir.6NG104800, Pavir.6NG111500, Pavir.6NG113000, Pavir.6NG113400, Pavir.6NG126600, Pavir.6NG144000, Pavir.6NG144100, Pavir.6NG144200, Pavir.6NG144300, Pavir.6NG144700, Pavir.6NG149800, Pavir.6NG153700, Pavir.6NG159600, Pavir.6NG166100, Pavir.6NG173000, Pavir.6NG174500, Pavir.6NG185200, Pavir.6NG188200, Pavir.6NG190900,
Pavir.6NG198200, Pavir.6NG201400, Pavir.6NG222600, Pavir.6NG230500, Pavir.6NG238700, Pavir.6NG249500, Pavir.6NG252100, Pavir.6NG255200, Pavir.6NG265100, Pavir.6NG265900, Pavir.6NG277800, Pavir.6NG280900, Pavir.6NG286500, Pavir.6NG287900, Pavir.6NG288900, Pavir.6NG290900, Pavir.6NG297000, Pavir.6NG298200, Pavir.6NG300000, Pavir.6NG302500, Pavir.6NG302600, Pavir.6NG307900, Pavir.6NG309200, Pavir.6NG312600, Pavir.6NG317300,
Pavir.6NG324900, Pavir.6NG325200, Pavir.6NG326600, Pavir.6NG332400, Pavir.6NG338000, Pavir.6NG341100, Pavir.6NG347800, Pavir.6NG348300, Pavir.6NG360400, Pavir.6NG370200, Pavir.7KG001100, Pavir.7KG005100, Pavir.7KG008300, Pavir.7KG009500, Pavir.7KG022700, Pavir.7KG024700, Pavir.7KG028300, Pavir.7KG032100, Pavir.7KG049600, Pavir.7KG054000, Pavir.7KG058600, Pavir.7KG059100, Pavir.7KG059400, Pavir.7KG064500, Pavir.7KG066100,
Pavir.7KG071500, Pavir.7KG079700, Pavir.7KG082200, Pavir.7KG092400, Pavir.7KG092700, Pavir.7KG093400, Pavir.7KG094800, Pavir.7KG104900, Pavir.7KG106100, Pavir.7KG106200, Pavir.7KG108600, Pavir.7KG109000, Pavir.7KG117100, Pavir.7KG117300, Pavir.7KG119600, Pavir.7KG123400, Pavir.7KG125300, Pavir.7KG137700, Pavir.7KG139300, Pavir.7KG142000, Pavir.7KG150500, Pavir.7KG151400, Pavir.7KG161000, Pavir.7KG162200, Pavir.7KG167700,
Pavir.7KG168800, Pavir.7KG170200, Pavir.7KG178400, Pavir.7KG184800, Pavir.7KG186500, Pavir.7KG191500, Pavir.7KG192200, Pavir.7KG192400, Pavir.7KG196700, Pavir.7KG200100, Pavir.7KG220100, Pavir.7KG221100, Pavir.7KG224500, Pavir.7KG225900, Pavir.7KG232900, Pavir.7KG254400, Pavir.7KG263200, Pavir.7KG265600, Pavir.7KG267000, Pavir.7KG267400, Pavir.7KG272500, Pavir.7KG274600, Pavir.7KG276300, Pavir.7KG285100, Pavir.7KG309500,
Pavir.7KG312900, Pavir.7KG320600, Pavir.7KG320700, Pavir.7KG328400, Pavir.7KG343300, Pavir.7KG346200, Pavir.7KG360000, Pavir.7KG363600, Pavir.7KG373400, Pavir.7KG377800, Pavir.7KG388100, Pavir.7KG389400, Pavir.7KG394800, Pavir.7KG398500, Pavir.7KG399900, Pavir.7KG405800, Pavir.7KG409700, Pavir.7KG414700, Pavir.7KG416500, Pavir.7KG425500, Pavir.7KG426900, Pavir.7KG433800, Pavir.7NG001400, Pavir.7NG008900, Pavir.7NG009500,
Pavir.7NG014800, Pavir.7NG017300, Pavir.7NG023100, Pavir.7NG023900, Pavir.7NG028900, Pavir.7NG031200, Pavir.7NG032400, Pavir.7NG038600, Pavir.7NG045600, Pavir.7NG050900, Pavir.7NG055600, Pavir.7NG061300, Pavir.7NG064600, Pavir.7NG071400, Pavir.7NG079300, Pavir.7NG087200, Pavir.7NG092600, Pavir.7NG098300, Pavir.7NG103600, Pavir.7NG104300, Pavir.7NG112900, Pavir.7NG121800, Pavir.7NG128000, Pavir.7NG130200, Pavir.7NG132300,
Pavir.7NG137100, Pavir.7NG140300, Pavir.7NG140900, Pavir.7NG144300, Pavir.7NG144500, Pavir.7NG145800, Pavir.7NG148000, Pavir.7NG148400, Pavir.7NG150400, Pavir.7NG160800, Pavir.7NG165100, Pavir.7NG166300, Pavir.7NG167100, Pavir.7NG174700, Pavir.7NG176700, Pavir.7NG180800, Pavir.7NG182400, Pavir.7NG206000, Pavir.7NG208600, Pavir.7NG215400, Pavir.7NG218500, Pavir.7NG237900, Pavir.7NG240500, Pavir.7NG245800, Pavir.7NG251200,
Pavir.7NG253100, Pavir.7NG268200, Pavir.7NG270300, Pavir.7NG271900, Pavir.7NG275100, Pavir.7NG284400, Pavir.7NG284600, Pavir.7NG296700, Pavir.7NG300700, Pavir.7NG314000, Pavir.7NG325600, Pavir.7NG329300, Pavir.7NG336700, Pavir.7NG336800, Pavir.7NG336900, Pavir.7NG347700, Pavir.7NG350200, Pavir.7NG360900, Pavir.7NG361900, Pavir.7NG364200, Pavir.7NG366200, Pavir.7NG371100, Pavir.7NG372200, Pavir.7NG378600, Pavir.7NG378800,
Pavir.7NG395300, Pavir.7NG398000, Pavir.7NG416300, Pavir.7NG417700, Pavir.7NG419700, Pavir.7NG420200, Pavir.7NG433000, Pavir.7NG438000, Pavir.7NG443200, Pavir.8KG003900, Pavir.8KG008500, Pavir.8KG009500, Pavir.8KG013300, Pavir.8KG017100, Pavir.8KG025100, Pavir.8KG026000, Pavir.8KG026600, Pavir.8KG029400, Pavir.8KG029800, Pavir.8KG032100, Pavir.8KG034500, Pavir.8KG040600, Pavir.8KG047100, Pavir.8KG049900, Pavir.8KG059300,
Pavir.8KG059800, Pavir.8KG059900, Pavir.8KG068100, Pavir.8KG075600, Pavir.8KG077000, Pavir.8KG077500, Pavir.8KG079500, Pavir.8KG081300, Pavir.8KG082300, Pavir.8KG082900, Pavir.8KG083800, Pavir.8KG084900, Pavir.8KG092100, Pavir.8KG095400, Pavir.8KG095700, Pavir.8KG105800, Pavir.8KG115200, Pavir.8KG120800, Pavir.8KG125200, Pavir.8KG130600, Pavir.8KG133400, Pavir.8KG135900, Pavir.8KG136900, Pavir.8KG140900, Pavir.8KG144400,
Pavir.8KG150600, Pavir.8KG150700, Pavir.8KG152000, Pavir.8KG156500, Pavir.8KG156800, Pavir.8KG159800, Pavir.8KG162900, Pavir.8KG170200, Pavir.8KG177300, Pavir.8KG185100, Pavir.8KG186000, Pavir.8KG194200, Pavir.8KG195400, Pavir.8KG208600, Pavir.8KG214900, Pavir.8KG230500, Pavir.8KG236800, Pavir.8KG246700, Pavir.8KG247300, Pavir.8KG249800, Pavir.8KG250800, Pavir.8KG252400, Pavir.8KG252500, Pavir.8KG268100, Pavir.8KG274200,
Pavir.8KG275000, Pavir.8KG275200, Pavir.8KG275500, Pavir.8KG276100, Pavir.8KG276800, Pavir.8KG277000, Pavir.8KG283300, Pavir.8KG289000, Pavir.8KG296700, Pavir.8KG298400, Pavir.8KG302500, Pavir.8KG305100, Pavir.8KG306500, Pavir.8KG309600, Pavir.8KG323800, Pavir.8KG325300, Pavir.8KG338900, Pavir.8KG340300, Pavir.8KG343600, Pavir.8KG348800, Pavir.8KG348900, Pavir.8KG349000, Pavir.8KG349500, Pavir.8KG354200, Pavir.8KG356100,
Pavir.8KG357200, Pavir.8KG358800, Pavir.8KG359000, Pavir.8KG359100, Pavir.8KG359200, Pavir.8KG363600, Pavir.8KG367100, Pavir.8KG370400, Pavir.8KG370700, Pavir.8KG374400, Pavir.8KG378400, Pavir.8KG382300, Pavir.8KG383700, Pavir.8KG389400, Pavir.8KG391900, Pavir.8KG393000, Pavir.8KG396800, Pavir.8NG001000, Pavir.8NG008500, Pavir.8NG013600, Pavir.8NG018300, Pavir.8NG033800, Pavir.8NG034500, Pavir.8NG035500, Pavir.8NG038900,
Pavir.8NG042900, Pavir.8NG050900, Pavir.8NG059300, Pavir.8NG062500, Pavir.8NG070000, Pavir.8NG072800, Pavir.8NG074500, Pavir.8NG075200, Pavir.8NG075600, Pavir.8NG085100, Pavir.8NG088500, Pavir.8NG089300, Pavir.8NG092200, Pavir.8NG111900, Pavir.8NG114700, Pavir.8NG121500, Pavir.8NG123500, Pavir.8NG130000, Pavir.8NG134000, Pavir.8NG134500, Pavir.8NG139400, Pavir.8NG139500, Pavir.8NG141700, Pavir.8NG146200, Pavir.8NG151400,
Pavir.8NG157600, Pavir.8NG159000, Pavir.8NG162100, Pavir.8NG164400, Pavir.8NG169700, Pavir.8NG175900, Pavir.8NG184800, Pavir.8NG185400, Pavir.8NG185500, Pavir.8NG187000, Pavir.8NG191200, Pavir.8NG193400, Pavir.8NG194600, Pavir.8NG195000, Pavir.8NG196700, Pavir.8NG197200, Pavir.8NG198700, Pavir.8NG198800, Pavir.8NG199000, Pavir.8NG202200, Pavir.8NG211300, Pavir.8NG213200, Pavir.8NG222300, Pavir.8NG225400, Pavir.8NG229000,
Pavir.8NG232100, Pavir.8NG252300, Pavir.8NG259100, Pavir.8NG265100, Pavir.8NG270500, Pavir.8NG271700, Pavir.8NG272400, Pavir.8NG274000, Pavir.8NG276500, Pavir.8NG276600, Pavir.8NG280100, Pavir.8NG281000, Pavir.8NG281400, Pavir.8NG291000, Pavir.8NG291600, Pavir.8NG296800, Pavir.8NG301600, Pavir.8NG302000, Pavir.8NG311500, Pavir.8NG316100, Pavir.8NG317900, Pavir.8NG325500, Pavir.8NG330500, Pavir.8NG333000, Pavir.8NG344600,
Pavir.8NG347400, Pavir.8NG348400, Pavir.8NG351700, Pavir.8NG352200, Pavir.8NG355100, Pavir.9KG005700, Pavir.9KG009400, Pavir.9KG009700, Pavir.9KG014000, Pavir.9KG017500, Pavir.9KG026100, Pavir.9KG027400, Pavir.9KG028100, Pavir.9KG030900, Pavir.9KG047400, Pavir.9KG073500, Pavir.9KG086900, Pavir.9KG092200, Pavir.9KG099300, Pavir.9KG101600, Pavir.9KG105900, Pavir.9KG106100, Pavir.9KG107200, Pavir.9KG107800, Pavir.9KG111300,
Pavir.9KG115300, Pavir.9KG123400, Pavir.9KG126300, Pavir.9KG126700, Pavir.9KG137500, Pavir.9KG145700, Pavir.9KG152200, Pavir.9KG153000, Pavir.9KG154200, Pavir.9KG174100, Pavir.9KG193500, Pavir.9KG197800, Pavir.9KG202400, Pavir.9KG207300, Pavir.9KG207600, Pavir.9KG208300, Pavir.9KG210100, Pavir.9KG218500, Pavir.9KG225200, Pavir.9KG227300, Pavir.9KG233900, Pavir.9KG248000, Pavir.9KG250400, Pavir.9KG265700, Pavir.9KG267500,
Pavir.9KG278800, Pavir.9KG280600, Pavir.9KG289400, Pavir.9KG292100, Pavir.9KG304300, Pavir.9KG322000, Pavir.9KG337600, Pavir.9KG349500, Pavir.9KG353800, Pavir.9KG365500, Pavir.9KG368800, Pavir.9KG377600, Pavir.9KG379900, Pavir.9KG389800, Pavir.9KG391400, Pavir.9KG400300, Pavir.9KG407900, Pavir.9KG408000, Pavir.9KG412500, Pavir.9KG427700, Pavir.9KG432400, Pavir.9KG432700, Pavir.9KG438300, Pavir.9KG441300, Pavir.9KG463800,
Pavir.9KG469400, Pavir.9KG478700, Pavir.9KG479400, Pavir.9KG479900, Pavir.9KG489100, Pavir.9KG490800, Pavir.9KG490900, Pavir.9KG492300, Pavir.9KG499700, Pavir.9KG508600, Pavir.9KG519300, Pavir.9KG524200, Pavir.9KG533100, Pavir.9KG536400, Pavir.9KG539400, Pavir.9KG544200, Pavir.9KG546200, Pavir.9KG551800, Pavir.9KG562000, Pavir.9KG565200, Pavir.9KG566700, Pavir.9KG570600, Pavir.9KG582600, Pavir.9KG586000, Pavir.9KG591700,
Pavir.9KG595900, Pavir.9KG599300, Pavir.9KG607400, Pavir.9KG607500, Pavir.9KG610700, Pavir.9KG619300, Pavir.9KG623100, Pavir.9KG649600, Pavir.9KG654500, Pavir.9NG001900, Pavir.9NG004100, Pavir.9NG004800, Pavir.9NG005300, Pavir.9NG009300, Pavir.9NG010300, Pavir.9NG012100, Pavir.9NG018100, Pavir.9NG020600, Pavir.9NG030000, Pavir.9NG041900, Pavir.9NG043100, Pavir.9NG046300, Pavir.9NG056000, Pavir.9NG061500, Pavir.9NG062700,
Pavir.9NG067500, Pavir.9NG072900, Pavir.9NG078800, Pavir.9NG079000, Pavir.9NG079200, Pavir.9NG086500, Pavir.9NG090500, Pavir.9NG100300, Pavir.9NG105200, Pavir.9NG110100, Pavir.9NG118100, Pavir.9NG126400, Pavir.9NG133400, Pavir.9NG135400, Pavir.9NG137500, Pavir.9NG140200, Pavir.9NG142300, Pavir.9NG145100, Pavir.9NG146100, Pavir.9NG155900, Pavir.9NG156100, Pavir.9NG158800, Pavir.9NG163400, Pavir.9NG163700, Pavir.9NG172000,
Pavir.9NG172100, Pavir.9NG177000, Pavir.9NG177700, Pavir.9NG178000, Pavir.9NG178200, Pavir.9NG180800, Pavir.9NG189900, Pavir.9NG197000, Pavir.9NG197200, Pavir.9NG197400, Pavir.9NG199600, Pavir.9NG200600, Pavir.9NG207400, Pavir.9NG208000, Pavir.9NG208400, Pavir.9NG208600, Pavir.9NG208700, Pavir.9NG213800, Pavir.9NG218900, Pavir.9NG227000, Pavir.9NG230900, Pavir.9NG231000, Pavir.9NG236500, Pavir.9NG243300, Pavir.9NG244900,
Pavir.9NG246000, Pavir.9NG250500, Pavir.9NG252500, Pavir.9NG254900, Pavir.9NG255400, Pavir.9NG260500, Pavir.9NG264600, Pavir.9NG267900, Pavir.9NG268800, Pavir.9NG269700, Pavir.9NG270100, Pavir.9NG281100, Pavir.9NG287600, Pavir.9NG293700, Pavir.9NG295200, Pavir.9NG297800, Pavir.9NG306900, Pavir.9NG313300, Pavir.9NG319200, Pavir.9NG323700, Pavir.9NG324400, Pavir.9NG327200, Pavir.9NG329900, Pavir.9NG347500, Pavir.9NG351000,
Pavir.9NG351800, Pavir.9NG352400, Pavir.9NG367200, Pavir.9NG368300, Pavir.9NG369400, Pavir.9NG382000, Pavir.9NG389800, Pavir.9NG390900, Pavir.9NG395900, Pavir.9NG401200, Pavir.9NG408500, Pavir.9NG409300, Pavir.9NG416300, Pavir.9NG422400, Pavir.9NG425700, Pavir.9NG430600, Pavir.9NG439000, Pavir.9NG444700, Pavir.9NG451100, Pavir.9NG451500, Pavir.9NG467400, Pavir.9NG472100, Pavir.9NG482100, Pavir.9NG483500, Pavir.9NG489500,
Pavir.9NG491800, Pavir.9NG503400, Pavir.9NG505900, Pavir.9NG506200, Pavir.9NG507800, Pavir.9NG508700, Pavir.9NG511400, Pavir.9NG523600, Pavir.9NG529000, Pavir.9NG530800, Pavir.9NG533700, Pavir.9NG534400, Pavir.9NG536600, Pavir.9NG537800, Pavir.9NG545500, Pavir.9NG549600, Pavir.9NG551000, Pavir.9NG558300, Pavir.9NG572000, Pavir.9NG586400, Pavir.9NG595800, Pavir.9NG596300, Pavir.9NG599200, Pavir.9NG607300, Pavir.9NG607600,
Pavir.9NG609400, Pavir.9NG619200, Pavir.9NG625600, Pavir.9NG639100, Pavir.9NG639300, Pavir.9NG648700, Pavir.9NG653200, Pavir.9NG653300, Pavir.9NG657100, Pavir.9NG675600, Pavir.9NG685000, Pavir.9NG687000, Pavir.9NG690500, Pavir.9NG694000, Pavir.9NG695600, Pavir.9NG698500, Pavir.9NG698900, Pavir.9NG699700, Pavir.9NG702300, Pavir.9NG713500, Pavir.9NG720000, Pavir.9NG721600, Pavir.9NG731000, Pavir.9NG741500, Pavir.9NG745600,
Pavir.9NG760100, Pavir.9NG761100, Pavir.9NG762000, Pavir.9NG765700, Pavir.9NG774900, Pavir.9NG777500, Pavir.9NG778000, Pavir.9NG778800, Pavir.9NG784300, Pavir.9NG790900, Pavir.9NG823900, Pavir.9NG831100, Pavir.9NG833000, Pavir.9NG840900, Pavir.9NG845600, Pavir.9NG848400, Pavir.9NG852800, Pavir.9NG855600, Pavir.J006800, Pavir.J024100, Pavir.J034900, Pavir.J047200, Pavir.J049600, Pavir.J067900, Pavir.J084500,
Pavir.J094300, Pavir.J114000, Pavir.J116700, Pavir.J123800, Pavir.J131600, Pavir.J159400, Pavir.J199000, Pavir.J200000, Pavir.J208000, Pavir.J216900, Pavir.J217200, Pavir.J218800, Pavir.J222900, Pavir.J227500, Pavir.J237000, Pavir.J242200, Pavir.J252900, Pavir.J256400, Pavir.J257000, Pavir.J275700, Pavir.J301600, Pavir.J314300, Pavir.J338800, Pavir.J341600, Pavir.J346500,
Pavir.J353000, Pavir.J362200, Pavir.J369800, Pavir.J385500, Pavir.J395400, Pavir.J396900, Pavir.J401000, Pavir.J405000, Pavir.J422600, Pavir.J424000, Pavir.J425500, Pavir.J432600, Pavir.J437700, Pavir.J438900, Pavir.J442500, Pavir.J448400, Pavir.J455200, Pavir.J456900, Pavir.J459400, Pavir.J465200, Pavir.J470000, Pavir.J470300, Pavir.J473000, Pavir.J473600, Pavir.J475300,
Pavir.J478400, Pavir.J489200, Pavir.J490800, Pavir.J498000, Pavir.J499300, Pavir.J501600, Pavir.J519000, Pavir.J520600, Pavir.J524200, Pavir.J526300, Pavir.J532800, Pavir.J537600, Pavir.J540000, Pavir.J540400, Pavir.J549500, Pavir.J565500, Pavir.J568300, Pavir.J575300, Pavir.J590400, Pavir.J598200, Pavir.J605100, Pavir.J607000, Pavir.J623400, Pavir.J625800, Pavir.J631300,
Pavir.J636000, Pavir.J636600, Pavir.J636900, Pavir.J646500, Pavir.J646900, Pavir.J647400, Pavir.J666000, Pavir.J672100, Pavir.J680500, Pavir.J687500, Pavir.J691700, Pavir.J697300, Pavir.J701800, Pavir.J731600, Pavir.J732400, Pavir.J743900, Pavir.J744800, Pavir.J745500, Pavir.J769300, Pavir.J772200, Pavir.J772900, Pavir.J776000, Pavir.J776800, Pavir.J790500
